Phvul.007G206000 targets
Phaseolus vulgaris, PlantRegMap

Method: promoter motif matches that lie in conserved elements or pass the FunTFBS conservation filter

Targets with a functional binding site (FunTFBS) (149):
Phvul.006G154300, Phvul.004G117100, Phvul.009G107100, Phvul.001G101900, Phvul.001G231500, Phvul.007G215600, Phvul.001G067100, Phvul.010G080300, Phvul.002G016300, Phvul.009G202100, Phvul.004G109500, Phvul.006G001600, Phvul.007G151100, Phvul.005G050000, Phvul.004G173600, Phvul.001G163000, Phvul.006G062600, Phvul.007G084600, Phvul.001G011700, Phvul.009G074900, Phvul.009G230300, Phvul.009G115100, Phvul.005G055200, Phvul.008G223400, Phvul.009G125200,
Phvul.007G218700, Phvul.010G153100, Phvul.005G174800, Phvul.002G008900, Phvul.002G183300, Phvul.008G084800, Phvul.009G126800, Phvul.011G033400, Phvul.010G054800, Phvul.004G033300, Phvul.003G247600, Phvul.008G161000, Phvul.002G048400, Phvul.009G001000, Phvul.002G061700, Phvul.009G034700, Phvul.008G022400, Phvul.008G021500, Phvul.001G132200, Phvul.007G246900, Phvul.008G025300, Phvul.007G221800, Phvul.002G132000, Phvul.011G026700, Phvul.001G075000,
Phvul.005G159000, Phvul.005G127500, Phvul.007G270800, Phvul.009G255100, Phvul.009G112600, Phvul.005G172000, Phvul.010G125300, Phvul.007G199700, Phvul.002G110800, Phvul.011G056800, Phvul.007G255100, Phvul.008G056500, Phvul.001G160200, Phvul.003G279500, Phvul.002G057800, Phvul.003G238600, Phvul.004G106000, Phvul.003G206200, Phvul.005G182900, Phvul.007G279300, Phvul.007G225200, Phvul.009G155200, Phvul.006G102100, Phvul.003G042000, Phvul.005G172900,
Phvul.007G204400, Phvul.011G205700, Phvul.009G061200, Phvul.003G240800, Phvul.009G110900, Phvul.007G176100, Phvul.008G231200, Phvul.003G149000, Phvul.006G008800, Phvul.011G211600, Phvul.004G162400, Phvul.009G060400, Phvul.001G007500, Phvul.007G070800, Phvul.009G156100, Phvul.001G221000, Phvul.003G055900, Phvul.003G216100, Phvul.009G100200, Phvul.008G033500, Phvul.006G199400, Phvul.011G080500, Phvul.002G311700, Phvul.005G042600, Phvul.003G250900,
Phvul.005G029800, Phvul.008G225700, Phvul.001G202400, Phvul.010G108500, Phvul.002G089000, Phvul.007G215900, Phvul.001G083000, Phvul.002G247000, Phvul.008G253200, Phvul.001G081400, Phvul.002G138100, Phvul.008G189100, Phvul.007G201800, Phvul.002G038800, Phvul.002G137000, Phvul.009G058000, Phvul.003G236400, Phvul.007G100900, Phvul.008G210800, Phvul.006G105800, Phvul.010G060900, Phvul.003G024000, Phvul.011G092100, Phvul.001G123400, Phvul.009G060200,
Phvul.008G009300, Phvul.007G109700, Phvul.011G111300, Phvul.010G090400, Phvul.003G024900, Phvul.006G148000, Phvul.006G188900, Phvul.008G253300, Phvul.005G067900, Phvul.003G224300, Phvul.009G025000, Phvul.009G226200, Phvul.010G050700, Phvul.004G089000, Phvul.003G129800, Phvul.006G121300, Phvul.003G283400, Phvul.002G152800, Phvul.011G090600, Phvul.004G160400, Phvul.001G142900, Phvul.010G108400, Phvul.008G181800, Phvul.009G017200

Targets with a motif in a conserved element (423):
Phvul.001G018700, Phvul.001G027300, Phvul.001G031900, Phvul.001G058000, Phvul.001G058400, Phvul.001G058600, Phvul.001G063400, Phvul.001G072400, Phvul.001G073200, Phvul.001G087500, Phvul.001G099500, Phvul.001G107600, Phvul.001G108700, Phvul.001G113200, Phvul.001G121900, Phvul.001G123800, Phvul.001G129300, Phvul.001G131000, Phvul.001G136100, Phvul.001G140700, Phvul.001G150800, Phvul.001G152400, Phvul.001G155900, Phvul.001G156500, Phvul.001G160500,
Phvul.001G169700, Phvul.001G171100, Phvul.001G172100, Phvul.001G173100, Phvul.001G176300, Phvul.001G177400, Phvul.001G192900, Phvul.001G211300, Phvul.001G213600, Phvul.001G216200, Phvul.001G227500, Phvul.001G228000, Phvul.001G232400, Phvul.001G233700, Phvul.001G234300, Phvul.001G235100, Phvul.001G236000, Phvul.001G240200, Phvul.001G242500, Phvul.001G258300, Phvul.001G261800, Phvul.001G263900, Phvul.001G264400, Phvul.002G012700, Phvul.002G023000,
Phvul.002G027300, Phvul.002G029800, Phvul.002G030800, Phvul.002G033600, Phvul.002G042000, Phvul.002G045600, Phvul.002G046200, Phvul.002G046800, Phvul.002G056300, Phvul.002G064400, Phvul.002G071000, Phvul.002G072000, Phvul.002G072700, Phvul.002G074400, Phvul.002G089100, Phvul.002G095600, Phvul.002G109400, Phvul.002G111600, Phvul.002G119900, Phvul.002G122700, Phvul.002G124900, Phvul.002G128700, Phvul.002G128900, Phvul.002G132500, Phvul.002G136600,
Phvul.002G138200, Phvul.002G142000, Phvul.002G146000, Phvul.002G146900, Phvul.002G151300, Phvul.002G163600, Phvul.002G164700, Phvul.002G173100, Phvul.002G189400, Phvul.002G194000, Phvul.002G202300, Phvul.002G203800, Phvul.002G205100, Phvul.002G220600, Phvul.002G222100, Phvul.002G231000, Phvul.002G236700, Phvul.002G247200, Phvul.002G254600, Phvul.002G260100, Phvul.002G261100, Phvul.002G264200, Phvul.002G273300, Phvul.002G285600, Phvul.002G287000,
Phvul.002G295700, Phvul.002G306600, Phvul.002G307400, Phvul.002G313800, Phvul.002G315000, Phvul.002G316900, Phvul.002G317800, Phvul.002G318800, Phvul.002G324800, Phvul.003G047600, Phvul.003G048600, Phvul.003G049800, Phvul.003G054700, Phvul.003G061600, Phvul.003G067600, Phvul.003G078500, Phvul.003G078800, Phvul.003G081500, Phvul.003G088300, Phvul.003G094700, Phvul.003G104100, Phvul.003G112400, Phvul.003G116300, Phvul.003G118900, Phvul.003G123000,
Phvul.003G129200, Phvul.003G137400, Phvul.003G148100, Phvul.003G150400, Phvul.003G180100, Phvul.003G185600, Phvul.003G195800, Phvul.003G197900, Phvul.003G199200, Phvul.003G200000, Phvul.003G207600, Phvul.003G211100, Phvul.003G212100, Phvul.003G212900, Phvul.003G217800, Phvul.003G219100, Phvul.003G219200, Phvul.003G224200, Phvul.003G229000, Phvul.003G240900, Phvul.003G253900, Phvul.003G258100, Phvul.003G264500, Phvul.003G265700, Phvul.003G266600,
Phvul.003G270000, Phvul.003G280900, Phvul.003G289200, Phvul.003G289600, Phvul.004G007300, Phvul.004G012300, Phvul.004G037700, Phvul.004G052200, Phvul.004G056400, Phvul.004G080200, Phvul.004G092800, Phvul.004G143600, Phvul.004G156100, Phvul.004G158800, Phvul.004G163900, Phvul.004G173000, Phvul.004G174000, Phvul.005G018500, Phvul.005G051600, Phvul.005G055800, Phvul.005G057600, Phvul.005G060700, Phvul.005G061400, Phvul.005G069500, Phvul.005G084600,
Phvul.005G090000, Phvul.005G097800, Phvul.005G105900, Phvul.005G106200, Phvul.005G111300, Phvul.005G117600, Phvul.005G129700, Phvul.005G132100, Phvul.005G137100, Phvul.005G138200, Phvul.005G138900, Phvul.005G141100, Phvul.005G143400, Phvul.005G157600, Phvul.005G167900, Phvul.006G001900, Phvul.006G015400, Phvul.006G029200, Phvul.006G034400, Phvul.006G047300, Phvul.006G047400, Phvul.006G050900, Phvul.006G062200, Phvul.006G069300, Phvul.006G073100,
Phvul.006G087500, Phvul.006G114600, Phvul.006G118100, Phvul.006G120100, Phvul.006G121900, Phvul.006G136000, Phvul.006G136600, Phvul.006G141000, Phvul.006G152900, Phvul.006G157500, Phvul.006G158900, Phvul.006G161200, Phvul.006G163300, Phvul.006G167400, Phvul.006G170000, Phvul.006G173600, Phvul.006G174500, Phvul.006G174700, Phvul.006G176400, Phvul.006G180200, Phvul.006G185600, Phvul.006G187200, Phvul.006G191900, Phvul.006G192900, Phvul.006G200400,
Phvul.006G206900, Phvul.006G207300, Phvul.006G211800, Phvul.006G216600, Phvul.006G216800, Phvul.007G002200, Phvul.007G002300, Phvul.007G002400, Phvul.007G007900, Phvul.007G014300, Phvul.007G019100, Phvul.007G020400, Phvul.007G027500, Phvul.007G038900, Phvul.007G041300, Phvul.007G044400, Phvul.007G062000, Phvul.007G065900, Phvul.007G072400, Phvul.007G082900, Phvul.007G085600, Phvul.007G090800, Phvul.007G096300, Phvul.007G099600, Phvul.007G100500,
Phvul.007G103200, Phvul.007G106200, Phvul.007G129500, Phvul.007G148800, Phvul.007G158700, Phvul.007G166200, Phvul.007G168900, Phvul.007G175300, Phvul.007G175600, Phvul.007G176600, Phvul.007G178200, Phvul.007G178500, Phvul.007G182400, Phvul.007G183400, Phvul.007G193400, Phvul.007G195100, Phvul.007G202200, Phvul.007G207000, Phvul.007G224200, Phvul.007G224500, Phvul.007G227300, Phvul.007G236800, Phvul.007G252700, Phvul.007G270000, Phvul.007G275300,
Phvul.007G280900, Phvul.008G009500, Phvul.008G015900, Phvul.008G017000, Phvul.008G018000, Phvul.008G018200, Phvul.008G032900, Phvul.008G043000, Phvul.008G048000, Phvul.008G061900, Phvul.008G086400, Phvul.008G092800, Phvul.008G101800, Phvul.008G115800, Phvul.008G123700, Phvul.008G125200, Phvul.008G130400, Phvul.008G147400, Phvul.008G152600, Phvul.008G155300, Phvul.008G157000, Phvul.008G160400, Phvul.008G161100, Phvul.008G168100, Phvul.008G181900,
Phvul.008G189400, Phvul.008G192400, Phvul.008G192700, Phvul.008G196800, Phvul.008G211300, Phvul.008G212100, Phvul.008G214600, Phvul.008G217400, Phvul.008G220400, Phvul.008G225600, Phvul.008G230700, Phvul.008G231900, Phvul.008G232500, Phvul.008G235400, Phvul.008G236500, Phvul.008G240700, Phvul.008G248800, Phvul.008G253400, Phvul.008G259700, Phvul.008G260900, Phvul.008G275600, Phvul.008G275700, Phvul.008G283100, Phvul.008G285100, Phvul.009G006800,
Phvul.009G010200, Phvul.009G011000, Phvul.009G012900, Phvul.009G021000, Phvul.009G023500, Phvul.009G032100, Phvul.009G039000, Phvul.009G045000, Phvul.009G045100, Phvul.009G045300, Phvul.009G050400, Phvul.009G055300, Phvul.009G056800, Phvul.009G068600, Phvul.009G071500, Phvul.009G081100, Phvul.009G085100, Phvul.009G085300, Phvul.009G086900, Phvul.009G089000, Phvul.009G094000, Phvul.009G098700, Phvul.009G104700, Phvul.009G107600, Phvul.009G112800,
Phvul.009G113400, Phvul.009G116000, Phvul.009G125900, Phvul.009G133200, Phvul.009G136400, Phvul.009G138500, Phvul.009G142800, Phvul.009G144200, Phvul.009G147700, Phvul.009G150600, Phvul.009G152900, Phvul.009G168000, Phvul.009G169900, Phvul.009G178100, Phvul.009G181100, Phvul.009G192900, Phvul.009G194900, Phvul.009G202000, Phvul.009G216900, Phvul.009G220500, Phvul.009G225000, Phvul.009G225500, Phvul.009G232100, Phvul.009G234300, Phvul.009G260200,
Phvul.009G261500, Phvul.010G012200, Phvul.010G012300, Phvul.010G032900, Phvul.010G058700, Phvul.010G066200, Phvul.010G067800, Phvul.010G068300, Phvul.010G083700, Phvul.010G092100, Phvul.010G099900, Phvul.010G105800, Phvul.010G107900, Phvul.010G108800, Phvul.010G114400, Phvul.010G123400, Phvul.010G128300, Phvul.010G149700, Phvul.010G150400, Phvul.010G157200, Phvul.010G158600, Phvul.010G159700, Phvul.011G005000, Phvul.011G006000, Phvul.011G021800,
Phvul.011G024900, Phvul.011G026600, Phvul.011G034800, Phvul.011G035100, Phvul.011G038000, Phvul.011G042800, Phvul.011G044800, Phvul.011G059900, Phvul.011G067200, Phvul.011G070700, Phvul.011G096000, Phvul.011G104100, Phvul.011G106300, Phvul.011G114500, Phvul.011G116800, Phvul.011G127500, Phvul.011G134400, Phvul.011G140800, Phvul.011G148500, Phvul.011G169200, Phvul.011G180100, Phvul.011G188600, Phvul.011G197200
